Chromatin organisation > post-translational histone modification > histone lysine methylation > class-I histone methyltransferase activities > PRC2 histone methylation complex > VRN/FIS/EMF core subcomplexes
Micromonas commoda, MapMan bin assignment (PLAZA 5.0)

Identifier: 12.3.3.2.1.1
Parent bin: Chromatin organisation > post-translational histone modification > histone lysine methylation > class-I histone methyltransferase activities > PRC2 histone methylation complex
Child terms with annotated genes: Chromatin organisation > post-translational histone modification > histone lysine methylation > class-I histone methyltransferase activities > PRC2 histone methylation complex > VRN/FIS/EMF core subcomplexes > component MSI1 (1); Chromatin organisation > post-translational histone modification > histone lysine methylation > class-I histone methyltransferase activities > PRC2 histone methylation complex > VRN/FIS/EMF core subcomplexes > component FIE (2); Chromatin organisation > post-translational histone modification > histone lysine methylation > class-I histone methyltransferase activities > PRC2 histone methylation complex > VRN/FIS/EMF core subcomplexes > component EMF2/VRN2/FIS2 (1); Chromatin organisation > post-translational histone modification > histone lysine methylation > class-I histone methyltransferase activities > PRC2 histone methylation complex > VRN/FIS/EMF core subcomplexes > catalytic component CLF/SWN/MEA (1)

Chromatin organisation > post-translational histone modification > histone lysine methylation > class-I histone methyltransferase activities > PRC2 histone methylation complex > VRN/FIS/EMF core subcomplexes > component MSI1 (1):
MCO03G523

Chromatin organisation > post-translational histone modification > histone lysine methylation > class-I histone methyltransferase activities > PRC2 histone methylation complex > VRN/FIS/EMF core subcomplexes > component FIE (2):
- MCO04G208
- MCO04G236

Chromatin organisation > post-translational histone modification > histone lysine methylation > class-I histone methyltransferase activities > PRC2 histone methylation complex > VRN/FIS/EMF core subcomplexes > component EMF2/VRN2/FIS2 (1):
MCO12G120

Chromatin organisation > post-translational histone modification > histone lysine methylation > class-I histone methyltransferase activities > PRC2 histone methylation complex > VRN/FIS/EMF core subcomplexes > catalytic component CLF/SWN/MEA (1):
- MCO12G075
